One carbon pool by folate - Anopheles stephensi (Asian malaria mosquito)
KEGG pathway aste00670
Organism: Anopheles stephensi (Asian malaria mosquito) (Eukaryotes > Animals > Insects > Diptera)
Derived from the reference map by orthology, which does not show that the pathway is active here.
Class: Metabolism > Metabolism of cofactors and vitamins

C1-unit interconversion, eukaryotes (module M00141, complete in this genome):
1. Tetrahydrofolate <=> 5,10-Methylenetetrahydrofolate. 5,10-Methylenetetrahydrofolate + Glycine + H2O <=> Tetrahydrofolate + L-Serine (R00945, EC 2.1.2.1). Catalysed by glycine hydroxymethyltransferase: Shmt (118505036).
2. 5,10-Methylenetetrahydrofolate <=> 5,10-Methenyltetrahydrofolate. 5,10-Methylenetetrahydrofolate + NADP+ <=> 5,10-Methenyltetrahydrofolate + NADPH (R01220, EC 1.5.1.5). Catalysed by methylenetetrahydrofolate dehydrogenase (NADP+) / methenyltetrahydrofolate cyclohydrolase / formyltetrahydrofolate synthetase: pug (118504372). Alternatively: 5,10-Methylenetetrahydrofolate + NAD+ <=> 5,10-Methenyltetrahydrofolate + NADH (R01218, EC 1.5.1.15). Catalysed by methylenetetrahydrofolate dehydrogenase(NAD+) / 5,10-methenyltetrahydrofolate cyclohydrolase: Nmdmc (118510919).
3. 5,10-Methenyltetrahydrofolate <=> 10-Formyltetrahydrofolate. 5,10-Methenyltetrahydrofolate + H2O <=> 10-Formyltetrahydrofolate + H+ (R01655, EC 3.5.4.9). Catalysed by methylenetetrahydrofolate dehydrogenase (NADP+) / methenyltetrahydrofolate cyclohydrolase / formyltetrahydrofolate synthetase: pug; methylenetetrahydrofolate dehydrogenase(NAD+) / 5,10-methenyltetrahydrofolate cyclohydrolase: Nmdmc.
4. 10-Formyltetrahydrofolate <=> Tetrahydrofolate. Tetrahydrofolate + Formate + ATP <=> ADP + Orthophosphate + 10-Formyltetrahydrofolate (R00943, EC 6.3.4.3). Catalysed by methylenetetrahydrofolate dehydrogenase (NADP+) / methenyltetrahydrofolate cyclohydrolase / formyltetrahydrofolate synthetase: pug.

Methionine degradation (module M00035, complete in this genome):
1. L-Methionine => S-Adenosyl-L-methionine. Orthophosphate + Diphosphate + S-Adenosyl-L-methionine <=> ATP + L-Methionine + H2O (R00177, EC 2.5.1.6). Catalysed by S-adenosylmethionine synthetase: Sam-S (118510765).
2. S-Adenosyl-L-methionine => S-Adenosyl-L-homocysteine. Reaction R04858. No gene is listed for this step.
3. S-Adenosyl-L-homocysteine => L-Homocysteine. S-Adenosyl-L-homocysteine + H2O <=> Adenosine + L-Homocysteine (R00192, EC 3.13.2.1). Catalysed by adenosylhomocysteinase: 118507292, Ahcy (118508283).
4. L-Serine + L-Homocysteine => L-Cystathionine. L-Serine + L-Homocysteine <=> L-Cystathionine + H2O (R01290, EC 4.2.1.22). Catalysed by cystathionine beta-synthase: 118512568, 118516436.

Further reactions:
  Sarcosine => Glycine. Sarcosine + Tetrahydrofolate + Electron-transferring flavoprotein <=> Glycine + 5,10-Methylenetetrahydrofolate + Reduced electron-transferring flavoprotein (R00611, EC 1.5.8.3). Catalysed by sarcosine dehydrogenase: Sardh (118511380).
  L-Cystathionine => L-Cysteine. L-Cystathionine + H2O <=> L-Cysteine + Ammonia + 2-Oxobutanoate (R01001, EC 4.4.1.1). Catalysed by cystathionine gamma-lyase: Cth (118505813).
  Betaine aldehyde => Betaine. Betaine aldehyde + NAD+ + H2O <=> Betaine + NADH + 2 H+ (R02565, EC 1.2.1.8). Catalysed by aldehyde dehydrogenase family 7 member A1: Aldh7A1 (118503935).
  Betaine aldehyde => Betaine. Betaine aldehyde + NADP+ + H2O <=> Betaine + NADPH + 2 H+ (R02566, EC 1.2.1.8). Catalysed by aldehyde dehydrogenase family 7 member A1: Aldh7A1.
  Tetrahydrofolate <=> 5,10-Methylenetetrahydrofolate. [Protein]-S8-aminomethyldihydrolipoyllysine + Tetrahydrofolate <=> Dihydrolipoylprotein + 5,10-Methylenetetrahydrofolate + Ammonia (R04125, EC 2.1.2.10). Catalysed by glycine cleavage system T protein (aminomethyltransferase): 118517575.
  5,10-Methylenetetrahydrofolate <=> Dihydrofolate. dUMP + 5,10-Methylenetetrahydrofolate <=> Dihydrofolate + dTMP (R02101, EC 2.1.1.45). Catalysed by thymidylate synthase: 118508088.
  Dihydrofolate <=> Tetrahydrofolate. Tetrahydrofolate + NAD+ <=> Dihydrofolate + NADH + H+ (R00936, EC 1.5.1.3). Catalysed by dihydrofolate reductase: Dhfr (118510973).
  Dihydrofolate <=> Tetrahydrofolate. Tetrahydrofolate + NADP+ <=> Dihydrofolate + NADPH + H+ (R00939, EC 1.5.1.3). Catalysed by dihydrofolate reductase: Dhfr.
  5,10-Methenyltetrahydrofolate => Folinic acid. Folinic acid <=> 5,10-Methenyltetrahydrofolate + H2O (R02300, EC 2.1.2.10). Catalysed by glycine cleavage system T protein (aminomethyltransferase): 118517575.
  Folinic acid => 5,10-Methenyltetrahydrofolate. ATP + Folinic acid + H+ <=> ADP + Orthophosphate + 5,10-Methenyltetrahydrofolate (R02301, EC 6.3.3.2). Catalysed by 5-formyltetrahydrofolate cyclo-ligase: Mthfs (118509921).
  5,10-Methenyltetrahydrofolate => Tetrahydrofolate. 5'-Phosphoribosylglycinamide + 5,10-Methenyltetrahydrofolate + H2O <=> 5'-Phosphoribosyl-N-formylglycinamide + Tetrahydrofolate (R04326, EC 2.1.2.2). Catalysed by phosphoribosylamine--glycine ligase / phosphoribosylglycinamide formyltransferase / phosphoribosylformylglycinamidine cyclo-ligase: Gart (118513440).
  10-Formyltetrahydrofolate => Tetrahydrofolate. 10-Formyltetrahydrofolate + NADP+ + H2O <=> Tetrahydrofolate + CO2 + NADPH + H+ (R00941, EC 1.5.1.6). Catalysed by formyltetrahydrofolate dehydrogenase: 118510604.
  10-Formyltetrahydrofolate <=> Tetrahydrofolate. 10-Formyltetrahydrofolate + 5'-Phosphoribosylglycinamide <=> Tetrahydrofolate + 5'-Phosphoribosyl-N-formylglycinamide (R04325, EC 2.1.2.2). Catalysed by phosphoribosylamine--glycine ligase / phosphoribosylglycinamide formyltransferase / phosphoribosylformylglycinamidine cyclo-ligase: Gart.
  10-Formyltetrahydrofolate <=> Tetrahydrofolate. 10-Formyltetrahydrofolate + 1-(5'-Phosphoribosyl)-5-amino-4-imidazolecarboxamide <=> Tetrahydrofolate + 1-(5'-Phosphoribosyl)-5-formamido-4-imidazolecarboxamide (R04560, EC 2.1.2.3). Catalysed by phosphoribosylaminoimidazolecarboxamide formyltransferase / IMP cyclohydrolase: 118506449.
  Glycine + S-Adenosyl-L-methionine => Sarcosine + S-Adenosyl-L-homocysteine. S-Adenosyl-L-methionine + Glycine <=> S-Adenosyl-L-homocysteine + Sarcosine (R00367, EC 2.1.1.20). Catalysed by glycine N-methyltransferase: 118504598.
  L-Homocysteine => L-Methionine. S-Methyl-L-methionine + L-Homocysteine <=> 2 L-Methionine (R11063, EC 2.1.1.10). Catalysed by homocysteine S-methyltransferase: 118514560.
  Folate => Tetrahydrofolate. Tetrahydrofolate + 2 NAD+ <=> Folate + 2 NADH + 2 H+ (R00937, EC 1.5.1.3). Catalysed by dihydrofolate reductase: Dhfr.
  Folate => Tetrahydrofolate. Tetrahydrofolate + 2 NADP+ <=> Folate + 2 NADPH + 2 H+ (R00940, EC 1.5.1.3). Catalysed by dihydrofolate reductase: Dhfr.
  Folate <=> Dihydrofolate. Dihydrofolate + NAD+ <=> Folate + NADH + H+ (R02235, EC 1.5.1.3). Catalysed by dihydrofolate reductase: Dhfr.
  Folate <=> Dihydrofolate. Dihydrofolate + NADP+ <=> Folate + NADPH + H+ (R02236, EC 1.5.1.3). Catalysed by dihydrofolate reductase: Dhfr.

Other genes on the map:
  118502685: glycine dehydrogenase (decarboxylating), mitochondrial [K00281; EC 1.4.4.2]
  118504752: dihydrolipoyl dehydrogenase, mitochondrial [K00382; EC 1.8.1.4]
  ppl (118513272): glycine cleavage system H protein, mitochondrial [K02437]

Modules complete in this genome:
  Methionine degradation (M00035)
  C1-unit interconversion, eukaryotes (M00141)
  Cysteine biosynthesis, homocysteine + serine => cysteine (M00338)
  Glycine cleavage system (M00621)
